# Pyruvate metabolism - Pseudomonas knackmussii
KEGG pathway pkc00620
Organism: Pseudomonas knackmussii (Prokaryotes > Bacteria > other Gammaproteobacteria > Pseudomonas)
Genes are placed on KEGG's reference pathway by orthology. The organism may not use every step.
Class: Metabolism > Carbohydrate metabolism

## Pyruvate oxidation, pyruvate => acetyl-CoA (module M00307, complete in this genome)
1) Pyruvate + Thiamin diphosphate => 2-(alpha-Hydroxyethyl)thiamine diphosphate. Pyruvate + Thiamin diphosphate <=> 2-(alpha-Hydroxyethyl)thiamine diphosphate + CO2 (R00014, EC 1.2.4.1). Catalysed by pyruvate dehydrogenase E1 component subunit alpha: pdhA (PKB_4230); pyruvate dehydrogenase E1 component subunit beta: PDH2 (PKB_4229); pyruvate dehydrogenase E1 component: acee1 (PKB_2759), acee3 (PKB_5321).
2) 2-(alpha-Hydroxyethyl)thiamine diphosphate + Enzyme N6-(lipoyl)lysine <=> [Dihydrolipoyllysine-residue acetyltransferase] S-acetyldihydrolipoyllysine + Thiamin diphosphate (R03270, EC 1.2.4.1). Catalysed by pyruvate dehydrogenase E1 component subunit alpha: pdhA; pyruvate dehydrogenase E1 component subunit beta: PDH2; pyruvate dehydrogenase E1 component: acee1, acee3.
3) [Dihydrolipoyllysine-residue acetyltransferase] S-acetyldihydrolipoyllysine <=> Acetyl-CoA + Enzyme N6-(dihydrolipoyl)lysine. Acetyl-CoA + Enzyme N6-(dihydrolipoyl)lysine <=> CoA + [Dihydrolipoyllysine-residue acetyltransferase] S-acetyldihydrolipoyllysine (R02569, EC 2.3.1.12). Catalysed by pyruvate dehydrogenase E2 component (dihydrolipoyllysine-residue acetyltransferase): PKB_4228, acef3 (PKB_2758), acef5 (PKB_5323), acef1 (PKB_2757).
- Alternative to steps 1-3: Pyruvate => Acetyl-CoA. Pyruvate + CoA + NAD+ <=> Acetyl-CoA + CO2 + NADH + H+ (R00209, EC 1.2.1.104). Catalysed by pyruvate dehydrogenase E1 component subunit alpha: pdhA; pyruvate dehydrogenase E1 component subunit beta: PDH2; pyruvate dehydrogenase E1 component: acee1, acee3; dihydrolipoyl dehydrogenase: lpdG (PKB_2044), lpd3 (PKB_3488), lpdV (PKB_2851); pyruvate dehydrogenase E2 component (dihydrolipoyllysine-residue acetyltransferase): PKB_4228, acef3, acef5, acef1.
4) Enzyme N6-(dihydrolipoyl)lysine <=> Enzyme N6-(lipoyl)lysine. Enzyme N6-(dihydrolipoyl)lysine + NAD+ <=> Enzyme N6-(lipoyl)lysine + NADH + H+ (R07618, EC 1.8.1.4). Catalysed by dihydrolipoyl dehydrogenase: lpdG, lpd3, lpdV.

## Phosphate acetyltransferase-acetate kinase pathway, acetyl-CoA => acetate (module M00579, complete in this genome)
1) Acetyl-CoA <=> Acetyl phosphate. Acetyl-CoA + Orthophosphate <=> CoA + Acetyl phosphate (R00230, EC 2.3.1.8). Catalysed by phosphate acetyltransferase: pta (PKB_4642).
2) Acetyl phosphate <=> Acetate. ATP + Acetate <=> ADP + Acetyl phosphate (R00315, EC 2.7.2.1). Catalysed by acetate kinase: ackA (PKB_4641).

## C4-dicarboxylic acid cycle, NADP - malic enzyme type (module M00172, partly present)
1) Phosphoenolpyruvate => Oxaloacetate. Orthophosphate + Oxaloacetate <=> H2O + Phosphoenolpyruvate + CO2 (R00345, EC 4.1.1.31). Catalysed by phosphoenolpyruvate carboxylase: ppc (PKB_1166).
2) Oxaloacetate <=> (S)-Malate. Reaction R00343. No gene is listed for this step.
3) (S)-Malate <=> Pyruvate + CO2. (S)-Malate + NADP+ <=> Pyruvate + CO2 + NADPH + H+ (R00216, EC 1.1.1.40). Catalysed by malate dehydrogenase (oxaloacetate-decarboxylating)(NADP+): maeB (PKB_0476).
4) Pyruvate <=> Phosphoenolpyruvate. Reaction R00206. No gene is listed for this step.

## Further reactions
- Pyruvate <=> Phosphoenolpyruvate. ATP + Pyruvate + H2O <=> AMP + Phosphoenolpyruvate + Orthophosphate (R00199, EC 2.7.9.2). Catalysed by pyruvate, water dikinase: ppsA (PKB_1952).
- Phosphoenolpyruvate => Pyruvate. ATP + Pyruvate <=> ADP + Phosphoenolpyruvate (R00200, EC 2.7.1.40). Catalysed by pyruvate kinase: pyk (PKB_1788), pykA (PKB_0915).
- Acetyl phosphate => Acetate. Acetyl phosphate + H2O <=> Acetate + Orthophosphate (R00317, EC 3.6.1.7). Catalysed by acylphosphatase: PKB_1375.
- Acetate <=> Acetyl-CoA. ATP + Acetate + CoA <=> ADP + Acetyl-CoA + Orthophosphate (R00229, EC 6.2.1.13). Catalysed by acetate---CoA ligase (ADP-forming): PKB_0122.
- Acetate <=> Acetyl adenylate. ATP + Acetate <=> Diphosphate + Acetyl adenylate (R00316, EC 6.2.1.1). Catalysed by acetyl-CoA synthetase: acsA (PKB_4231), acsA1 (PKB_1583), PKB_3135, acsA2 (PKB_4953).
- Acetyl adenylate <=> Acetyl-CoA. Acetyl adenylate + CoA <=> AMP + Acetyl-CoA (R00236, EC 6.2.1.1). Catalysed by acetyl-CoA synthetase: acsA, acsA1, PKB_3135, acsA2.
- Acetyl-CoA => Acetoacetyl-CoA. 2 Acetyl-CoA <=> CoA + Acetoacetyl-CoA (R00238, EC 2.3.1.16, 2.3.1.9). Catalysed by acetyl-CoA C-acetyltransferase: fada9 (PKB_4245), paaj3 (PKB_4258), fada1 (PKB_1919), PKB_3133, atob3 (PKB_4955), atob1 (PKB_2842), fadI (PKB_5110), catF (PKB_4386), thlA (PKB_4656).
- Acetyl-CoA => (S)-Malate. (S)-Malate + CoA <=> Acetyl-CoA + H2O + Glyoxylate (R00472, EC 2.3.3.9). Catalysed by malate synthase: glcB (PKB_0496).
- Pyruvate => Oxaloacetate. ATP + Pyruvate + HCO3- <=> ADP + Orthophosphate + Oxaloacetate (R00344, EC 6.4.1.1). Catalysed by pyruvate carboxylase subunit A: cfiB (PKB_0169); pyruvate carboxylase subunit B: pycB (PKB_0170).
- Oxaloacetate => Pyruvate. Oxaloacetate <=> Pyruvate + CO2 (R00217, EC 4.1.1.112). Catalysed by oxaloacetate decarboxylase: PKB_5190.
- Acetate <=> Acetyl-CoA. Succinyl-CoA + Acetate <=> Acetyl-CoA + Succinate (R10343, EC 2.8.3.18). Catalysed by succinyl-CoA:acetate CoA-transferase: cat1 (PKB_0064).
- Acetyl-CoA => Malonyl-CoA. ATP + Acetyl-CoA + HCO3- <=> ADP + Orthophosphate + Malonyl-CoA (R00742, EC 6.4.1.2). Catalysed by acetyl-CoA carboxylase, biotin carboxylase subunit: accC (PKB_5167); acetyl-CoA carboxylase carboxyl transferase subunit alpha: accA (PKB_1234); acetyl-CoA carboxylase carboxyl transferase subunit beta: accD (PKB_3865); acetyl-CoA carboxylase biotin carboxyl carrier protein: accB (PKB_5166).
- Acetyl-CoA => alpha-Isopropylmalate. alpha-Isopropylmalate + CoA <=> Acetyl-CoA + 3-Methyl-2-oxobutanoic acid + H2O (R01213, EC 2.3.3.13). Catalysed by 2-isopropylmalate synthase: leuA (PKB_1060).
- (R)-Lactate => Pyruvate. (R)-Lactate + Acceptor <=> Pyruvate + Reduced acceptor (R00297, EC 1.1.99.6). Catalysed by D-lactate dehydrogenase: PKB_4997.
- (R)-Lactate <=> Pyruvate. (R)-Lactate + NAD+ <=> Pyruvate + NADH + H+ (R00704, EC 1.1.1.28). Catalysed by D-lactate dehydrogenase: ldhA (PKB_1352).
- Oxaloacetate <=> Phosphoenolpyruvate. ATP + Oxaloacetate <=> ADP + Phosphoenolpyruvate + CO2 (R00341, EC 4.1.1.49). Catalysed by phosphoenolpyruvate carboxykinase (ATP): pckA (PKB_5534).
- Phosphoenolpyruvate => Pyruvate. Nucleoside triphosphate + Pyruvate <=> NDP + Phosphoenolpyruvate (R02320, EC 2.7.1.40). Catalysed by pyruvate kinase: pyk, pykA.
- (S)-Malate <=> Fumarate. (S)-Malate <=> Fumarate + H2O (R01082, EC 4.2.1.2). Catalysed by fumarate hydratase, class I: PKB_0911; fumarate hydratase, class II: fumC-1 (PKB_3979).
- (S)-Malate <=> Oxaloacetate. (S)-Malate + FAD <=> Oxaloacetate + FADH2 (R01257, EC 1.1.5.4). Catalysed by malate dehydrogenase (quinone): mqo2 (PKB_2183), mqo2 (PKB_4676).
- (S)-Lactate => Pyruvate. (S)-Lactate + 2 Ferricytochrome c <=> Pyruvate + 2 Ferrocytochrome c + 2 H+ (R00196, EC 1.1.2.3). Catalysed by L-lactate dehydrogenase (cytochrome): lldD (PKB_4996).
- Acetaldehyde <=> Acetyl-CoA. Acetaldehyde + CoA + NAD+ <=> Acetyl-CoA + NADH + H+ (R00228, EC 1.2.1.10). Catalysed by acetaldehyde dehydrogenase: amnh3 (PKB_3605), amnh1 (PKB_3257); acetaldehyde/propanal dehydrogenase: nahO (PKB_4238).
- Acetaldehyde <=> Acetate. Acetaldehyde + NAD+ + H2O <=> Acetate + NADH + H+ (R00710, EC 1.2.1.3). Catalysed by aldehyde dehydrogenase (NAD+): PKB_0125, dhas5 (PKB_3294).
- Acetaldehyde <=> Acetate. Acetaldehyde + NADP+ + H2O <=> Acetate + NADPH + H+ (R00711, EC 1.2.1.-). Catalysed by aldehyde dehydrogenase: alda3 (PKB_4885), alda1 (PKB_2783).
- Ethanol <=> Acetaldehyde. Ethanol + NAD+ <=> Acetaldehyde + NADH + H+ (R00754, EC 1.1.1.1). Catalysed by S-(hydroxymethyl)glutathione dehydrogenase / alcohol dehydrogenase: frmA (PKB_1243); alcohol dehydrogenase, propanol-preferring: adha1 (PKB_0850), adha3 (PKB_5721).
- (R)-S-Lactoylglutathione => (R)-Lactate. (R)-S-Lactoylglutathione + H2O <=> Glutathione + (R)-Lactate (R01736, EC 3.1.2.6). Catalysed by hydroxyacylglutathione hydrolase: gloB (PKB_1999), PKB_4645.
- (R)-S-Lactoylglutathione <=> Methylglyoxal. (R)-S-Lactoylglutathione <=> Glutathione + Methylglyoxal (R02530, EC 4.4.1.5). Catalysed by lactoylglutathione lyase: gloa1 (PKB_1446), gloa3 (PKB_5404).
- Ethanol <=> Acetaldehyde. Ethanol + 2 Ferricytochrome c <=> 2 Ferrocytochrome c + Acetaldehyde + 2 H+ (R05198, EC 1.1.2.8). Catalysed by alcohol dehydrogenase (cytochrome c): exaA (PKB_2782).

## Other genes on the map
- ghrB (PKB_0945): Glyoxylate/hydroxypyruvate reductase B [K00090; EC 1.1.1.79, 1.1.1.81, 1.1.1.215]

## Modules complete in this genome
- Phosphate acetyltransferase-acetate kinase pathway, acetyl-CoA => acetate (M00579)
- Pyruvate oxidation, pyruvate => acetyl-CoA (M00307)
